L-histidine degradation into L-glutamate in Cryobacterium serini

Class: Amino-acid degradation. Proteins placed by automatic annotation (unreviewed entries).

Sub-pathway: N-formimidoyl-L-glutamate from L-histidine
Step 1 of 3: histidine ammonia-lyase (EC 4.3.1.3). Genes: hutH (E3T51_05490, A0A4R9BSN1)
  L-histidine = trans-urocanate + NH4(+) [RHEA:21232]
Step 2 of 3: urocanate hydratase (EC 4.2.1.49). Genes: hutU (E3T51_00205, A0A4R9BUH1)
  4-imidazolone-5-propanoate = trans-urocanate + H2O [RHEA:13101]
Step 3 of 3: imidazolonepropionase (EC 3.5.2.7). Genes: hutI (E3T51_00215, A0A4R9BVJ2)
  4-imidazolone-5-propanoate + H2O = N-formimidoyl-L-glutamate [RHEA:23660]
